Organism: Pacificimonas flava. Proteins placed by automatic annotation (unreviewed entries).

Member: pyruvate, water dikinase (EC 2.7.9.2). Genes: B5C34_09825 (A0A219B7G2)
  pyruvate + ATP + H2O = phosphoenolpyruvate + AMP + phosphate + 2 H(+) [RHEA:11364]
Member: glucose-6-phosphate isomerase (EC 5.3.1.9). Genes: pgi (C725_0425, M2SGJ5), pgi (B5C34_12615, A0A219B778)
  alpha-D-glucose 6-phosphate = beta-D-fructose 6-phosphate [RHEA:11816]
Member: triose-phosphate isomerase (EC 5.3.1.1). Genes: tpiA (C725_0514, M2TDK0), tpiA (B5C34_11995, A0A219B6W3)
  D-glyceraldehyde 3-phosphate = dihydroxyacetone phosphate [RHEA:18585]
Member: phosphoenolpyruvate carboxykinase (ATP) (EC 4.1.1.49). Genes: pckA (C725_2136, M2SAM6), pckA (B5C34_06770, A0A219B479)
  oxaloacetate + ATP = phosphoenolpyruvate + ADP + CO2 [RHEA:18617]

Pathway: gluconeogenesis (carbohydrate biosynthesis) in Pacificimonas flava.
